Organism: Sphingobium wenxiniae LL03. Proteins placed by automatic annotation (unreviewed entries).

Sub-pathway: FMN from riboflavin (ATP route)
Step 1 of 1: riboflavin kinase (EC 2.7.1.26); FAD synthase (EC 2.7.7.2). Genes: L485_04200 (T0GKU5)
  riboflavin + ATP = FMN + ADP + H(+) [RHEA:14357]
  FMN + ATP + H(+) = FAD + diphosphate [RHEA:17237]

Pathway: FMN biosynthesis (cofactor biosynthesis) in Sphingobium wenxiniae LL03.
